A KEGG organism pathway
Organism: Candidatus Symbiobacter mobilis (Prokaryotes > Bacteria > Betaproteobacteria > Symbiobacter)
Projected from a reference pathway through KEGG orthologs, so not all of it need apply to this organism.

Reaction sequence 1
(1) L-Glutamate => L-Glutamyl-tRNA(Glu). tRNA(Glu) + L-Glutamate + ATP <=> L-Glutamyl-tRNA(Glu) + Diphosphate + AMP (R05578, EC 6.1.1.17). Catalysed by glutamyl-tRNA synthetase: gltX (Cenrod_2559).
(2) L-Glutamyl-tRNA(Glu) => (S)-4-Amino-5-oxopentanoate. L-Glutamyl-tRNA(Glu) + NADPH + H+ <=> (S)-4-Amino-5-oxopentanoate + tRNA(Glu) + NADP+ (R04109, EC 1.2.1.70). Catalysed by glutamyl-tRNA reductase: hemA (Cenrod_2120).
(3) (S)-4-Amino-5-oxopentanoate => 5-Aminolevulinate. 5-Aminolevulinate <=> (S)-4-Amino-5-oxopentanoate (R02272, EC 5.4.3.8). Catalysed by glutamate-1-semialdehyde 2,1-aminomutase: hemL (Cenrod_1124).
(4) 5-Aminolevulinate => Porphobilinogen. 2 5-Aminolevulinate <=> Porphobilinogen + 2 H2O (R00036, EC 4.2.1.24). Catalysed by porphobilinogen synthase: hemB (Cenrod_1252).
(5) Porphobilinogen => Hydroxymethylbilane. 4 Porphobilinogen + H2O <=> Hydroxymethylbilane + 4 Ammonia (R00084, EC 2.5.1.61). Catalysed by hydroxymethylbilane synthase: hemC (Cenrod_1750).
(6) Hydroxymethylbilane => Uroporphyrinogen III. Hydroxymethylbilane <=> Uroporphyrinogen III + H2O (R03165, EC 4.2.1.75). Catalysed by uroporphyrinogen-III synthase: hemD (Cenrod_1751).
(7) Uroporphyrinogen III => Coproporphyrinogen III. Uroporphyrinogen III <=> Coproporphyrinogen III + 4 CO2 (R03197, EC 4.1.1.37). Catalysed by uroporphyrinogen decarboxylase: hemE (Cenrod_0880).
(8) Coproporphyrinogen III => Protoporphyrinogen IX. Coproporphyrinogen III + 2 S-Adenosyl-L-methionine <=> Protoporphyrinogen IX + 2 CO2 + 2 L-Methionine + 2 5'-Deoxyadenosine (R06895, EC 1.3.98.3). Catalysed by oxygen-independent coproporphyrinogen III oxidase: hemN-2 (Cenrod_2326).
(9) Protoporphyrinogen IX => Protoporphyrin. Protoporphyrinogen IX + 3 Quinone <=> Protoporphyrin + 3 Hydroquinone (R09489, EC 1.3.5.3). Catalysed by menaquinone-dependent protoporphyrinogen oxidase: hemG (Cenrod_0639).
(10) Protoporphyrin => Heme. Protoporphyrin + Fe2+ <=> Heme + 2 H+ (R00310, EC 4.98.1.1). Catalysed by protoporphyrin/coproporphyrin ferrochelatase: hemH (Cenrod_0433).

Further reactions
- Uroporphyrinogen III => Precorrin 2. 2 S-Adenosyl-L-methionine + Uroporphyrinogen III <=> 2 S-Adenosyl-L-homocysteine + Precorrin 2 (R03194, EC 2.1.1.107). Catalysed by uroporphyrin-III C-methyltransferase: hemX (Cenrod_1752).
- Cob(II)yrinate a,c diamide => Adenosyl cobyrinate a,c diamide. 2 ATP + 2 Cob(II)yrinate a,c diamide + [Reduced NADPH---hemoprotein reductase] <=> 2 Triphosphate + 2 Adenosyl cobyrinate a,c diamide + [Oxidized NADPH---hemoprotein reductase] (R12184, EC 2.5.1.17). Catalysed by cob(I)alamin adenosyltransferase: cobO (Cenrod_2373).
- Adenosyl cobyrinate hexaamide => Adenosyl cobinamide. ATP + Adenosyl cobyrinate hexaamide + (R)-1-Aminopropan-2-ol <=> ADP + Orthophosphate + Adenosyl cobinamide (R07302, EC 6.3.1.10). Catalysed by adenosylcobinamide-phosphate synthase: cbiB (Cenrod_1831).
- Adenosyl cobyrinate hexaamide => Adenosyl cobinamide phosphate. Adenosyl cobyrinate hexaamide + D-1-Aminopropan-2-ol O-phosphate + ATP <=> Adenosyl cobinamide phosphate + ADP + Orthophosphate (R06529, EC 6.3.1.10). Catalysed by adenosylcobinamide-phosphate synthase: cbiB.
- Coproporphyrin III => Fe-coproporphyrin III. Fe-coproporphyrin III + 2 H+ <=> Coproporphyrin III + Fe2+ (R11329, EC 4.99.1.9). Catalysed by protoporphyrin/coproporphyrin ferrochelatase: hemH.
- Cob(I)yrinate a,c diamide => Adenosyl cobyrinate a,c diamide. Cob(I)yrinate a,c diamide + ATP <=> Adenosyl cobyrinate a,c diamide + Triphosphate (R05220, EC 2.5.1.17). Catalysed by cob(I)alamin adenosyltransferase: cobO.
- Uroporphyrinogen I => Coproporphyrinogen I. Uroporphyrinogen I <=> Coproporphyrinogen I + 4 CO2 (R04972, EC 4.1.1.37). Catalysed by uroporphyrinogen decarboxylase: hemE.
- Cob(I)alamin => Cobamide coenzyme. ATP + Cob(I)alamin <=> Triphosphate + Cobamide coenzyme (R01492, EC 2.5.1.17). Catalysed by cob(I)alamin adenosyltransferase: cobO.
- Cobinamide => Adenosyl cobinamide. ATP + Cobinamide <=> Triphosphate + Adenosyl cobinamide (R07268, EC 2.5.1.17). Catalysed by cob(I)alamin adenosyltransferase: cobO.

The pathway described above: Porphyrin metabolism - Candidatus Symbiobacter mobilis
KEGG pathway cbx00860
Class: Metabolism > Metabolism of cofactors and vitamins

Modules complete in this genome
- Heme biosynthesis, plants and bacteria, glutamate => heme (M00121)
